One subsystem of EMBL GEMs Nitrosospira briensis Nsp8, a genome-scale metabolic model of Nitrosospira briensis Nsp8: 21 reactions and 7 genes.
The model file names no subsystems; reactions are grouped by the subsystem or pathway that their identifiers have in BiGG, VMH, KEGG or MetaCyc, so a group may be only a fragment of its pathway.

reaction | equation | compartment | EC | gene rule | PMID
Acetaldehyde reversible transport | Acetaldehyde [extracellular space] <=> Acetaldehyde [cytosol] | several | - | none (spontaneous) | -
D arabinose reversible transport | D Arabinose [extracellular space] <=> D Arabinose [cytosol] | several | - | - | -
L arganine reversible transport via proton symport | L-Arginine [extracellular space] + H+ [extracellular space] => L-Arginine [cytosol] + H+ [cytosol] | several | - | WP_074794069.1 | -
ARGtiDF | L-Arginine [extracellular space] <=> L-Arginine [cytosol] | several | - | WP_074794069.1 | -
Benzoate transport (diffusion) | Benzoate [extracellular space] <=> Benzoate [cytosol] | several | - | none (spontaneous) | -
Lysine/Cadaverine antiporter | 1,5-Diaminopentane [cytosol] + H+ [extracellular space] + L-Lysine [extracellular space] => H+ [cytosol] + L-Lysine [cytosol] + 1,5-Diaminopentane [extracellular space] | several | - | - | -
LYStiDF | L-Lysine [extracellular space] <=> L-Lysine [cytosol] | several | - | WP_074794069.1 | -
CO2 transporter via diffusion | CO2 [extracellular space] <=> CO2 [cytosol] | several | - | none (spontaneous) | -
Formate transport via diffusion | Formate [extracellular space] <=> Formate [cytosol] | several | - | - | -
H2O transport via diffusion | H2O [extracellular space] <=> H2O [cytosol] | several | - | none (spontaneous) | -
H2St | Hydrogen sulfide [extracellular space] <=> Hydrogen sulfide [cytosol] | several | - | none (spontaneous) | -
Indole transport via proton symport, reversible | H+ [extracellular space] + Indole [extracellular space] <=> H+ [cytosol] + Indole [cytosol] | several | - | - | -
Lactose transport via proton symport | H+ [extracellular space] + Lactose [extracellular space] <=> H+ [cytosol] + Lactose [cytosol] | several | - | - | -
Methanol diffusion | Methanol [extracellular space] <=> Methanol [cytosol] | several | - | - | -
Sodium proton antiporter  HNA is 11 | Sodium [cytosol] + H+ [extracellular space] => H+ [cytosol] + Sodium [extracellular space] | several | - | WP_074794901.1 or WP_074795069.1 or WP_074795071.1 or WP_074795074.1 or WP_074795573.1 | -
Ammonia reversible transport | Ammonium [extracellular space] <=> Ammonium [cytosol] | several | - | none (spontaneous) | -
O2 transport  diffusion | O2 [extracellular space] <=> O2 [cytosol] | several | - | none (spontaneous) | -
Ornithine transport via diffusion | Ornithine [extracellular space] <=> Ornithine [cytosol] | several | - | WP_074794069.1 | -
Pantothenate sodium symporter | Sodium [extracellular space] + (R)-Pantothenate [extracellular space] <=> Sodium [cytosol] + (R)-Pantothenate [cytosol] | several | - | - | -
Spermidine transport out via proton antiport | Spermidine [cytosol] + H+ [extracellular space] => H+ [cytosol] + Spermidine [extracellular space] | several | - | WP_074797248.1 | -
Xanthosine transport in via proton symport | H+ [extracellular space] + Xanthosine [extracellular space] <=> H+ [cytosol] + Xanthosine [cytosol] | several | - | - | -

Subsystem: Transport, extracellular